EMBL GEMs Rhodospirillum centenum SW SW ATCC 51521: Glycine and Serine Metabolism
Organism: Rhodospirillum centenum SW SW ATCC 51521
9 reactions and 8 genes.
The model file names no subsystems; reactions are grouped by the subsystem or pathway that their identifiers have in BiGG, VMH, KEGG or MetaCyc, so a group may be only a fragment of its pathway.

- Nicotinamide adenine dinucleotide phosphate + D-Serine ⇌ 2-Aminomalonate semialdehyde + H+ + Nicotinamide adenine dinucleotide phosphate - reduced in the cytosol. D-serine dehydrogenase, encoded by WP_012565379.1.
- Nicotinamide adenine dinucleotide phosphate + L-Serine ⇌ 2-Aminomalonate semialdehyde + H+ + Nicotinamide adenine dinucleotide phosphate - reduced in the cytosol. L-serine dehydrogenase (EC 1.1.1.276), encoded by WP_012565379.1 or WP_012566906.1.
- ATP + (R)-Glycerate → D-Glycerate 2-phosphate + ADP + H+ in the cytosol. Glycerate kinase (EC 2.7.1.31), encoded by WP_012567308.1.
- 3-Phospho-D-glycerate + Nicotinamide adenine dinucleotide → 3-Phosphohydroxypyruvate + H+ + Nicotinamide adenine dinucleotide - reduced in the cytosol. Phosphoglycerate dehydrogenase (EC 1.1.1.95), encoded by WP_012566968.1.
- 3-Phosphohydroxypyruvate + L-Glutamate → 2-Oxoglutarate + O-Phospho-L-serine in the cytosol. Phosphoserine transaminase (EC 2.6.1.52), encoded by WP_012566971.1.
- H2O + O-Phospho-L-serine → Phosphate + L-Serine in the cytosol. Phosphoserine phosphatase (L-serine) (EC 3.1.3.3), encoded by WP_012567158.1.
- L-Serine + 5,6,7,8-Tetrahydrofolate ⇌ Glycine + H2O + 5,10-Methylenetetrahydrofolate in the cytosol. Glycine hydroxymethyltransferase, reversible (EC 2.1.2.1), encoded by WP_012566533.1.
- Acetyl-CoA + Glycine ⇌ L-2-Amino-3-oxobutanoate + Coenzyme A in the cytosol. Glycine C-acetyltransferase (EC 2.3.1.37), no gene assigned.
- L-Serine → Ammonium + Pyruvate in the cytosol. L-serine deaminase (EC 4.3.1.19), encoded by WP_012568310.1.

Genes: WP_012565379.1, WP_012566533.1, WP_012567308.1, WP_012566906.1, WP_012566968.1, WP_012566971.1, WP_012567158.1, WP_012568310.1